Pathway: Amino sugar and nucleotide sugar metabolism - Limosilactobacillus vaginalis
KEGG pathway lva00520
Organism: Limosilactobacillus vaginalis (Prokaryotes > Bacteria > Bacilli > Limosilactobacillus)
Genes are placed on KEGG's reference pathway by orthology. The organism may not use every step.
Class: Metabolism > Glycan biosynthesis and metabolism

[UDP-MurNAc biosynthesis, Fru-6P => UDP-MurNAc (module M00995, complete in this genome)]
1. D-Fructose 6-phosphate => D-Glucosamine 6-phosphate. L-Glutamine + D-Fructose 6-phosphate <=> L-Glutamate + D-Glucosamine 6-phosphate (R00768, EC 2.6.1.16). Catalysed by glutamine---fructose-6-phosphate transaminase (isomerizing): glmS (LV515_02040).
2. D-Glucosamine 6-phosphate <=> alpha-D-Glucosamine 1-phosphate. alpha-D-Glucosamine 1-phosphate <=> D-Glucosamine 6-phosphate (R02060, EC 5.4.2.10). Catalysed by phosphoglucosamine mutase: LV515_02035.
3. alpha-D-Glucosamine 1-phosphate => N-Acetyl-alpha-D-glucosamine 1-phosphate. Acetyl-CoA + alpha-D-Glucosamine 1-phosphate <=> CoA + N-Acetyl-alpha-D-glucosamine 1-phosphate (R05332, EC 2.3.1.157). Catalysed by bifunctional UDP-N-acetylglucosamine pyrophosphorylase / glucosamine-1-phosphate N-acetyltransferase: glmU (LV515_01070).
4. N-Acetyl-alpha-D-glucosamine 1-phosphate => UDP-N-acetyl-alpha-D-glucosamine. UTP + N-Acetyl-alpha-D-glucosamine 1-phosphate <=> Diphosphate + UDP-N-acetyl-alpha-D-glucosamine (R00416, EC 2.7.7.23). Catalysed by bifunctional UDP-N-acetylglucosamine pyrophosphorylase / glucosamine-1-phosphate N-acetyltransferase: glmU.
5. UDP-N-acetyl-alpha-D-glucosamine => UDP-N-acetyl-3-(1-carboxyvinyl)-D-glucosamine. Phosphoenolpyruvate + UDP-N-acetyl-alpha-D-glucosamine <=> UDP-N-acetyl-3-(1-carboxyvinyl)-D-glucosamine + Orthophosphate (R00660, EC 2.5.1.7). Catalysed by UDP-N-acetylglucosamine 1-carboxyvinyltransferase: LV515_01120, murA (LV515_02310).
6. UDP-N-acetyl-3-(1-carboxyvinyl)-D-glucosamine => UDP-N-acetylmuramate. UDP-N-acetylmuramate + NAD+ <=> UDP-N-acetyl-3-(1-carboxyvinyl)-D-glucosamine + NADH + H+ (R03191, EC 1.3.1.98). Catalysed by UDP-N-acetylmuramate dehydrogenase: murB (LV515_02015). Alternatively: UDP-N-acetylmuramate + NADP+ <=> UDP-N-acetyl-3-(1-carboxyvinyl)-D-glucosamine + NADPH + H+ (R03192, EC 1.3.1.98). Catalysed by UDP-N-acetylmuramate dehydrogenase: murB.

[UDP-Glc biosynthesis, Glc => UDP-Glc (module M00549, complete in this genome)]
1. alpha-D-Glucose => alpha-D-Glucose 6-phosphate. ATP + alpha-D-Glucose <=> ADP + alpha-D-Glucose 6-phosphate (R01786, EC 2.7.1.2). Catalysed by glucokinase: LV515_05805.
2. alpha-D-Glucose 6-phosphate <=> D-Glucose 1-phosphate. D-Glucose 1-phosphate <=> alpha-D-Glucose 6-phosphate (R00959, EC 5.4.2.2). Catalysed by phosphoglucomutase: LV515_01885.
3. D-Glucose 1-phosphate <=> UDP-glucose. UTP + D-Glucose 1-phosphate <=> Diphosphate + UDP-glucose (R00289, EC 2.7.7.9). Catalysed by UTP--glucose-1-phosphate uridylyltransferase: galU (LV515_01870).

[UDP-Gal biosynthesis, Gal => UDP-Gal (module M00554, complete in this genome)]
1. alpha-D-Galactose => alpha-D-Galactose 1-phosphate. ATP + alpha-D-Galactose <=> ADP + alpha-D-Galactose 1-phosphate (R01092, EC 2.7.1.6). Catalysed by galactokinase: LV515_08755.
2. alpha-D-Galactose 1-phosphate <=> UDP-alpha-D-galactose. UDP-glucose + alpha-D-Galactose 1-phosphate <=> D-Glucose 1-phosphate + UDP-alpha-D-galactose (R00955, EC 2.7.7.12). Catalysed by UDPglucose--hexose-1-phosphate uridylyltransferase: LV515_08750.

[UDP-Galf biosynthesis, UDP-Glc => UDP-Galf (module M01004, complete in this genome)]
1. UDP-glucose <=> UDP-alpha-D-galactose (R00291, EC 5.1.3.2). Catalysed by UDP-glucose 4-epimerase: galE (LV515_01735), LV515_04955.
2. UDP-alpha-D-galactose <=> UDP-alpha-D-galactofuranose (R00505, EC 5.4.99.9). Catalysed by UDP-galactopyranose mutase: glf (LV515_07005).

[Further reactions]
* D-Fructose 6-phosphate <=> D-Mannose 6-phosphate. D-Mannose 6-phosphate <=> D-Fructose 6-phosphate (R00772, EC 5.3.1.8). Catalysed by mannose-6-phosphate isomerase: manA (LV515_04200).
* UDP-N-acetyl-alpha-D-glucosamine <=> UDP-N-acetyl-D-mannosamine (R00420, EC 5.1.3.14). Catalysed by UDP-N-acetylglucosamine 2-epimerase (non-hydrolysing): LV515_07100.
* alpha-D-Glucose 6-phosphate <=> beta-D-Fructose 6-phosphate (R02740, EC 5.3.1.9). Catalysed by glucose-6-phosphate isomerase: LV515_00855, LV515_02105.
* alpha-D-Glucose 6-phosphate <=> D-Fructose 6-phosphate (R13199, EC 5.3.1.9). Catalysed by glucose-6-phosphate isomerase: LV515_00855, LV515_02105.
* UDP-L-arabinose <=> UDP-L-arabinofuranose (R09009, EC 5.4.99.9). Catalysed by UDP-galactopyranose mutase: glf.
* D-Fructose => D-Fructose 6-phosphate. ATP + D-Fructose <=> ADP + D-Fructose 6-phosphate (R00760, EC 2.7.1.4). Catalysed by fructokinase: LV515_00860.

[Modules complete in this genome]
* UDP-Glc biosynthesis, Glc => UDP-Glc (M00549)
* UDP-Gal biosynthesis, Gal => UDP-Gal (M00554)
* UDP-GlcNAc biosynthesis, prokaryotes, Fru-6P => UDP-GlcNAc (M00909)
* UDP-MurNAc biosynthesis, Fru-6P => UDP-MurNAc (M00995)
* UDP-Galf biosynthesis, UDP-Glc => UDP-Galf (M01004)
